Organism: Oryza sativa Japonica Group
Source: MapMan bin assignment (MapMan store resource 541)

Genes assigned to this bin (34):
- LOC107276354 (ethylene-responsive transcription factor ERF020)
- LOC107277304 (ethylene-responsive transcription factor ERF039)
- LOC107277413 (ethylene-responsive transcription factor ERF027)
- LOC107277887 (ethylene-responsive transcription factor ERF008)
- LOC107277951 (ethylene-responsive transcription factor ERF027)
- LOC107277975 (ethylene-responsive transcription factor ERF022)
- LOC107278321 (dehydration-responsive element-binding protein 3)
- LOC107280052 (ethylene-responsive transcription factor ERF039)
- LOC112938276 (dehydration-responsive element-binding protein 2E)
- LOC4323832 (dehydration-responsive element-binding protein 1F)
- LOC4324418 (dehydration-responsive element-binding protein 2A-like)
- LOC4327064 (ethylene-responsive transcription factor ERF039)
- LOC4330202 (ethylene-responsive transcription factor ERF024)
- LOC4330203 (ethylene-responsive transcription factor ERF039)
- LOC4330752 (ethylene-responsive transcription factor RAP2-4)
- LOC4331910 (ethylene-responsive transcription factor RAP2-13)
- LOC4336472 (ethylene-responsive transcription factor ERF054)
- LOC4336585 (ethylene-responsive transcription factor ERF038)
- LOC4336587 (ethylene-responsive transcription factor ERF038)
- LOC4337215 (ethylene-responsive transcription factor ERF008)
- LOC4338484 (dehydration-responsive element-binding protein 2B-like)
- LOC4339670 (ethylene-responsive transcription factor ERF061)
- LOC4340244 (ethylene-responsive transcription factor RAP2-9)
- LOC4340525 (ethylene-responsive transcription factor RAP2-13)
- LOC4345541 (ethylene-responsive transcription factor RAP2-4)
- LOC4346351 (dehydration-responsive element-binding protein 2C-like)
- LOC4346884 (ethylene-responsive transcription factor RAP2-13)
- LOC4349379 (ethylene-responsive transcription factor ERF038)
- LOC9268771 (ethylene-responsive transcription factor ERF054)
- LOC9270349 (ethylene-responsive transcription factor ERF027)
- LOC9270685 (ethylene-responsive transcription factor RAP2-13)
- LOC9271873 (ethylene-responsive transcription factor ABI4)
- LOC9272515 (uncharacterized LOC9272515)
- LOC_Os06g10780

MapMan bin: RNA biosynthesis > transcriptional regulation > AP2/ERF  transcription factor superfamily > transcription factor (DREB)
Identifier: 15.5.7.2
Parent bin: RNA biosynthesis > transcriptional regulation > AP2/ERF  transcription factor superfamily
